Methylglyoxal degradation in Kingella negevensis

Class: Secondary metabolite metabolism. Proteins placed by automatic annotation (unreviewed entries).

Sub-pathway: (R)-lactate from methylglyoxal
Step 1 of 2: lactoylglutathione lyase (EC 4.4.1.5). Genes: gloA (KEBURONENSIS_01208, A0A238HF83)
  (R)-S-lactoylglutathione = methylglyoxal + glutathione [RHEA:19069]
Step 2 of 2: hydroxyacylglutathione hydrolase (EC 3.1.2.6). Genes: gloB (KEBURONENSIS_01863, A0A238TFS7)
  an S-(2-hydroxyacyl)glutathione + H2O = a 2-hydroxy carboxylate + glutathione + H(+) [RHEA:21864]
